# Phytohormone action > cytokinin > perception and signal transduction

Organism: Schrenkiella parvula
Source: MapMan bin assignment (PLAZA 5.0)

Phytohormone action > cytokinin > perception and signal transduction > receptor protein (AHK) (4):
Sp2g13260 Sp1g23560 Sp3g23540 Sp7g06410

Phytohormone action > cytokinin > perception and signal transduction > signal transducer (AHP) (6):
- Sp3g19550
- Sp5g35700
- Sp2g17940
- Sp7g02660
- Sp1g02400
- Sp3g14740

Phytohormone action > cytokinin > perception and signal transduction > signalling pathway activator (CKI1) (2):
- Sp4g29380
- Sp7g11940

Phytohormone action > cytokinin > perception and signal transduction > B-type ARR response activator (12):
Sp1g36080 Sp2g13220 Sp3g15100 Sp4g04160 Sp5g00840 Sp5g22700 Sp6g14570 Sp6g19750 Sp7g14570 Sp7g29740 SpUn0315_0010 SpUn1082_0010

Phytohormone action > cytokinin > perception and signal transduction > A-type ARR response negative regulator (9):
- Sp1g09100
- Sp1g17000
- Sp2g04670
- Sp2g26060
- Sp4g23000
- Sp4g23610
- Sp5g05540
- Sp5g06130
- Sp5g13920

Identifier: 11.4.2
Parent bin: Phytohormone action > cytokinin
Child terms with annotated genes: Phytohormone action > cytokinin > perception and signal transduction > receptor protein (AHK) (4); Phytohormone action > cytokinin > perception and signal transduction > signal transducer (AHP) (6); Phytohormone action > cytokinin > perception and signal transduction > signalling pathway activator (CKI1) (2); Phytohormone action > cytokinin > perception and signal transduction > B-type ARR response activator (12); Phytohormone action > cytokinin > perception and signal transduction > A-type ARR response negative regulator (9)
